# Cell cycle organisation > mitosis and meiosis > chromosome segregation > kinetochore proteins > NDC80 outer kinetochore complex > component NUF2

Organism: Brassica oleracea
Source: MapMan bin assignment (PLAZA 5.0)

Genes assigned to this bin (2):
- BolC3t14948H
- BolC4t24246H

Identifier: 13.3.2.3.2.2
Parent bin: Cell cycle organisation > mitosis and meiosis > chromosome segregation > kinetochore proteins > NDC80 outer kinetochore complex
